Target: A6HRF8
Organism: Rattus norvegicus (translated from human by orthology)
Evidence: text mining, prediction, high-throughput screens or automatic expansion of pathway diagrams; not curated as such by hand
Identifier: A6HRF8

Text-mined or predicted regulation:
Transcription factors without a cited paper, each regulates transcription of A6HRF8: A0A8I5ZMQ8, A6IHU9, Esr1, Foxa1, Gata2, Gata3, Tfap2c [PAZAR, DoRothEA confidence D]; A6K0R2 [ReMap, DoRothEA confidence D]